# Vesicle trafficking > endocytic trafficking > ESCRT-mediated sorting > ESCRT-III complex > component VPS32/SNF7

Organism: Gossypium hirsutum
Source: MapMan bin assignment (PLAZA 5.0)

Genes assigned to this bin (10):
- Gohir.D06G068600
- Gohir.D07G010000
- Gohir.A08G244300
- Gohir.A13G194300
- Gohir.D13G200100
- Gohir.A05G027400
- Gohir.A06G070000
- Gohir.D08G265200
- Gohir.A07G009700
- Gohir.D05G029300

Identifier: 22.4.1.3.2
Parent bin: Vesicle trafficking > endocytic trafficking > ESCRT-mediated sorting > ESCRT-III complex
